Methylamine degradation in Polyangium fumosum

Class: One-carbon metabolism. Proteins placed by automatic annotation (unreviewed entries).

Other members. Genes: E8A74_34815 (A0A4U1J148)
